S-adenosyl-L-methionine biosynthesis in Vagococcus bubulae

Class: Amino-acid biosynthesis. Proteins placed by automatic annotation (unreviewed entries).

Sub-pathway: S-adenosyl-L-methionine from L-methionine
Step 1 of 1: methionine adenosyltransferase (EC 2.5.1.6). Genes: metK (CBF36_07970, A0A429ZHE6)
  L-methionine + ATP + H2O = S-adenosyl-L-methionine + phosphate + diphosphate [RHEA:21080]
